AMP biosynthesis via de novo pathway in Agromyces ramosus

Class: Purine metabolism. Proteins placed by automatic annotation (unreviewed entries).

Sub-pathway: AMP from IMP
Step 1 of 2: adenylosuccinate synthase (EC 6.3.4.4). Genes: purA (EV187_3185, A0A4Q7MBP8)
  IMP + L-aspartate + GTP = N(6)-(1,2-dicarboxyethyl)-AMP + GDP + phosphate + 2 H(+) [RHEA:15753]
Step 2 of 2: adenylosuccinate lyase (EC 4.3.2.2). Genes: EV187_3437 (A0A4Q7M7K7)
  (2S)-2-[5-amino-1-(5-phospho-beta-D-ribosyl)imidazole-4-carboxamido]succinate = 5-amino-1-(5-phospho-beta-D-ribosyl)imidazole-4-carboxamide + fumarate [RHEA:23920]
  N(6)-(1,2-dicarboxyethyl)-AMP = fumarate + AMP [RHEA:16853]
